Organism: Planctopirus ephydatiae. Proteins placed by automatic annotation (unreviewed entries).

Sub-pathway: IMP from hypoxanthine
Step 1 of 1: hypoxanthine phosphoribosyltransferase (EC 2.4.2.8). Genes: hpt (Spb1_36780, A0A518GT34)
  IMP + diphosphate = hypoxanthine + 5-phospho-alpha-D-ribose 1-diphosphate [RHEA:17973]
  GMP + diphosphate = guanine + 5-phospho-alpha-D-ribose 1-diphosphate [RHEA:25424]

Pathway: IMP biosynthesis via salvage pathway (purine metabolism) in Planctopirus ephydatiae.
